2817477.3 (emmamglass/ProbioticsAndWomensHealth): Limonene and pinene degradation
Organism: Bacillus paramobilis
9 reactions and 12 genes.
The model file names no subsystems; reactions are grouped by the subsystem or pathway that their identifiers have in BiGG, VMH, KEGG or MetaCyc, so a group may be only a fragment of its pathway.
Gene identifiers with a prefix, such as lmoi:VV02_08280, appear to be sequence matches in KEGG and can belong to other species.

reaction | equation | compartment | EC | gene rule | PMID
rxn14136_c: 4-isopropenyl-7-methyloxepan-2-one lactonohydrolase | (4S,7R)-4-Isopropenyl-7-methyl-2-oxo-oxepanone + H2O -> (3S)-6-Hydroxy-3-isopropenyl-heptanoate + H+ | cytosol | 3.1.1.83 | lmoi:VV02_08280 or lmoi:VV02_16325 | -
rxn16230_c: limonene,NADPH:oxygen oxidoreductase | (+)-Limonene + NADPH + O2 + H+ -> Limonene oxide + H2O + NADP | cytosol | 1.14.13.107 | src:M271_44285 or sphj:BSL82_10485 | -
rxn16222_c: (S)-limonene,NADH:oxygen oxidoreductase | Limonene + NADH + O2 + H+ -> (4S)-Limonene-1,2-epoxide + H2O + NAD | cytosol | 1.14.13.107 | src:M271_44285 or sphj:BSL82_10485 | -
rxn04264_c: Limonene 1,2-Monooxygenase | NADH + O2 + H+ + (+)-Limonene -> H2O + NAD + Limonene oxide | cytosol | 1.14.13.107 | src:M271_44285 or sphj:BSL82_10485 | -
rxn16226_c: (S)-limonene,NADPH:oxygen oxidoreductase | NADPH + O2 + H+ + Limonene -> H2O + NADP + (4S)-Limonene-1,2-epoxide | cytosol | 1.14.13.107 | src:M271_44285 or sphj:BSL82_10485 | -
rxn04274_c: cis-2-Methyl-5-isopropylhexa-2,5-dienoyl-CoA hydro-lyase | cis-2-Methyl-5-isopropylhexa-2,5-dienoyl-CoA + H2O <-> 3-Hydroxy-2,6-dimethyl-5-methylene-heptanoyl-CoA | cytosol | 4.2.1.17 | bson:S101395_02532 or bae:BATR1942_02830 | -
rxn04275_c: trans-2-Methyl-5-isopropylhexa-2,5-dienoyl-CoA hydro-lyase | trans-2-Methyl-5-isopropylhexa-2,5-dienoyl-CoA + H2O <-> 3-Hydroxy-2,6-dimethyl-5-methylene-heptanoyl-CoA | cytosol | 4.2.1.17 | bson:S101395_02532 or bae:BATR1942_02830 | -
rxn02772_c: Perillyl-alcohol:NAD+ oxidoreductase | Perillyl alcohol + NAD <-> Perillaldehyde + NADH + H+ | cytosol | 1.1.1.144 | ag:AAC25032 | -
rxn04234_c: Aldehyde:NAD+ oxidoreductase | Perillaldehyde + H2O + NAD <-> Perillic acid + NADH + 2 H+ | cytosol | 1.2.1.3 | bwd:CT694_18905 or bcr:BCAH187_A3579 or bwd:CT694_15090 or sld:T261_0279 or bwd:CT694_06915 | -